MapMan bin: Solute transport > carrier-mediated transport > DMT superfamily > NST-TPT group > nucleotide sugar transporter (UTR1/5)
Species: Vanilla planifolia
Database: MapMan bin assignment (PLAZA 5.0)
Identifier: 24.2.1.1.5
Parent bin: Solute transport > carrier-mediated transport > DMT superfamily > NST-TPT group

Genes assigned to this bin (5):
HPP92_002447, HPP92_004958, HPP92_009104, HPP92_021083, HPP92_021085
